Other types of O-glycan biosynthesis - Eptesicus fuscus (big brown bat)
KEGG pathway efus00514
Organism: Eptesicus fuscus (big brown bat) (Eukaryotes > Animals > Mammals > Chiroptera)
Genes are placed on KEGG's reference pathway by orthology. The organism may not use every step.
Class: Metabolism > Glycan biosynthesis and metabolism

Reactions:
* UDP-alpha-D-galactose + Procollagen 5-hydroxy-L-lysine <=> UDP + 5-(D-Galactosyloxy)-L-lysine-procollagen (R03380, EC 2.4.1.50). Catalysed by collagen beta-1,O-galactosyltransferase: COLGALT2 (103290024), COLGALT1 (103299585); lysyl hydroxylase/galactosyltransferase/glucosyltransferase: PLOD3 (103286244).
* UDP-glucose + 5-(D-Galactosyloxy)-L-lysine-procollagen <=> UDP + 1,2-D-Glucosyl-5-D-(galactosyloxy)-L-lysine-procollagen (R04491, EC 2.4.1.66). Catalysed by lysyl hydroxylase/galactosyltransferase/glucosyltransferase: PLOD3.
* UDP-N-acetyl-D-galactosamine + [Protein]-L-serine <=> UDP + Tn antigen (R05907, EC 2.4.1.41). Catalysed by polypeptide N-acetylgalactosaminyltransferase: GALNT3 (103283355), GALNT5 (103283395), GALNT13 (103283402), GALNT16 (103283628), GALNT6 (103285303), GALNT17 (103286055), GALNT12 (103286584), GALNT8 (103288040), GALNT18 (103294620), GALNT10 (103295778), GALNT15 (103296739), GALNTL6 (103298472), GALNT7 (103298473), GALNT9 (103300412), GALNT1 (103301384), GALNT2 (103301637), GALNT11 (103301746), GALNTL5 (103301775), GALNT14 (103305487), GALNT4 (129147036).
* UDP-D-galactose + Tn antigen <=> UDP + Thomsen-Friedenreich antigen (R05908, EC 2.4.1.122). Catalysed by glycoprotein-N-acetylgalactosamine 3-beta-galactosyltransferase: C1GALT1 (103292529); C1GALT1-specific chaperone 1: C1GALT1C1 (103299290).
* Dolichyl phosphate D-mannose + [Protein]-L-serine <=> Dolichyl phosphate + G13027 (R07620, EC 2.4.1.109). Catalysed by dolichyl-phosphate-mannose-protein mannosyltransferase: POMT2 (103283540), POMT1 (103296008).
* UDP-D-xylose + G13051 <=> UDP + G03532 (R09290, EC 2.4.2.42). Catalysed by UDP-D-xylose:beta-D-glucoside alpha-1,3-D-xylosyltransferase: GXYLT1 (103285496), GXYLT2 (103297461).
* GDP-L-fucose + [Protein]-L-serine <=> GDP + G13052 (R09295, EC 2.4.1.221). Catalysed by peptide-O-fucosyltransferase: POFUT1 (103285574), POFUT2 (103289868).
* UDP-N-acetyl-D-glucosamine + G13052 <=> UDP + G13053 (R09296, EC 2.4.1.222). Catalysed by fringe: MFNG (103288889), RFNG (103298337), LFNG (103299200).
* CMP-N-acetylneuraminate + G13054 <=> CMP + G05914 (R09297, EC 2.4.3.6). Catalysed by N-acetyllactosaminide alpha-2,3-sialyltransferase (sialyltransferase 6): ST3GAL3 (103294816).
* CMP-N-acetylneuraminate + G13054 <=> CMP + G10982 (R09298, EC 2.4.3.1). Catalysed by beta-galactoside alpha-2,6-sialyltransferase (sialyltransferase 1): ST6GAL1 (103295150); beta-galactoside alpha-2,6-sialyltransferase (sialyltransferase 2): ST6GAL2 (103297428).
* UDP-D-galactose + G13053 <=> UDP + G13054 (R09299, EC 2.4.1.-). Catalysed by beta-1,4-galactosyltransferase 1: B4GALT1 (103286482); beta-1,4-galactosyltransferase 2: B4GALT2 (103294809); beta-1,4-galactosyltransferase 3: B4GALT3 (103296477).
* UDP-N-acetyl-D-glucosamine + [Protein]-L-serine <=> UDP + G12573 (R09304, EC 2.4.1.255). Catalysed by protein O-GlcNAc transferase: OGT (103300709); EGF domain-specific O-GlcNAc transferase: EOGT (103297455).
* UDP-D-glucose + [Protein]-L-serine <=> UDP + G13051 (R09315, EC 2.4.1.376). Catalysed by EGF-domain serine glucosyl/xylosyltransferase: POGLUT1 (103290710).
* UDP-D-glucose + G13052 <=> UDP + G10981 (R09316, EC 2.4.1.-). Catalysed by UDP-glucose:O-linked fucose beta-1,3-glucosyltransferase: B3GLCT (103302406).
* UDP-D-xylose + G03532 <=> UDP + G10913 (R12637, EC 2.4.2.62). Catalysed by xylosyl alpha-1,3-xylosyltransferase: XXYLT1 (103295212).

Other genes on the map:
* POFUT3 (103290277): alpha-(1,3)-fucosyltransferase 10 [K09669; EC 2.4.1.221]
* POFUT4 (103289462): alpha-(1,3)-fucosyltransferase 11 [K11257; EC 2.4.1.221]
